Organism: Oropetium thomaeum
Source: MapMan bin assignment (PLAZA 5.0)

Genes assigned to this bin (1):
- Ot_Chr3_g12617

MapMan bin: Protein homeostasis > proteolysis > serine-type peptidase activities > chloroplast Clp-type protease complex > adaptor component ClpF
Identifier: 19.4.2.9.7
Parent bin: Protein homeostasis > proteolysis > serine-type peptidase activities > chloroplast Clp-type protease complex
